Organism: Neospora caninum. Proteins placed by automatic annotation (unreviewed entries).

Other members. Genes: NCLIV_002120 (F0V7N4), NCLIV_002160 (F0V7N8), NCLIV_002630 (F0V7T4), NCLIV_010010 (F0VA43), NCLIV_040340 (F0VBH5), NCLIV_042500 (F0VC49), NCLIV_019660 (F0VEN3), NCLIV_020050 (F0VES2), NCLIV_021630 (F0VF81), NCLIV_052360 (F0VL58), NCLIV_046220 (F0VLR2), NCLIV_059210 (F0VP50)

Pathway: protein ubiquitination (protein modification) in Neospora caninum.
